Organism: Capsicum annuum
Source: MapMan bin assignment (PLAZA 5.0)

Genes assigned to this bin (1):
- CAN.G220.85

MapMan bin: Photosynthesis > photophosphorylation > cyclic electron flow > PGR5-PGRL1 complex > component PGR5
Identifier: 1.1.6.1.1
Parent bin: Photosynthesis > photophosphorylation > cyclic electron flow > PGR5-PGRL1 complex
